Pyridoxal phosphate biosynthesis in Sulfitobacter indolifex DSM 14862

Genome GCF_022788655.1 (Alphaproteobacteria); 5 of 8 orthologous groups present.

- PdxB, 4-phosphoerythronate dehydrogenase (COG1052; EC 1.1.1.290): DSM14862_RS03515 (WP_007119037.1, 316 aa), DSM14862_RS11205 (WP_007120521.1, 319 aa), DSM14862_RS13800 (WP_007117886.1, 328 aa), DSM14862_RS17155 (WP_243254437.1, 307 aa), DSM14862_RS19490 (WP_007121457.1, 320 aa)
  4-phospho-D-erythronate + NAD(+) = (R)-3-hydroxy-2-oxo-4-phosphooxybutanoate + NADH + H(+)
- dxs, Deoxyxylulose-5-phosphate synthase (COG1154; EC 2.2.1.7): DSM14862_RS01235 (WP_007118580.1, 642 aa)
  D-glyceraldehyde 3-phosphate + pyruvate + H(+) = 1-deoxy-D-xylulose 5-phosphate + CO2
- pdxA, 4-hydroxy-L-threonine phosphate dehydrogenase PdxA (COG1995; EC 1.1.1.262): DSM14862_RS08000 (WP_007119744.1, 324 aa), DSM14862_RS13300 (WP_007117778.1, 342 aa)
  4-(phosphooxy)-L-threonine + NAD(+) = 3-amino-2-oxopropyl phosphate + CO2 + NADH
- pdxJ, Pyridoxine 5'-phosphate synthase PdxJ (COG0854; EC 2.6.99.2): DSM14862_RS15160 (WP_007118155.1, 250 aa)
  3-amino-2-oxopropyl phosphate + 1-deoxy-D-xylulose 5-phosphate = pyridoxine 5'-phosphate + phosphate + 2 H2O + H(+)
- pdxH, Pyridoxine/pyridoxamine 5'-phosphate oxidase (COG0259; EC 1.4.3.5): DSM14862_RS08525 (WP_007119847.1, 201 aa)
  (1) pyridoxamine 5'-phosphate + O2 + H2O = pyridoxal 5'-phosphate + H2O2 + NH4(+). (2) pyridoxine 5'-phosphate + O2 = pyridoxal 5'-phosphate + H2O2
Not found in this genome: pdxK (COG2240), SNZ1 (COG0214), SNZ2 (COG0311)
